Pathway: Butanoate metabolism - Collinsella aerofaciens
KEGG pathway caer00650
Organism: Collinsella aerofaciens (Prokaryotes > Bacteria > Actinomycetota > Collinsella)
Genes are placed on KEGG's reference pathway by orthology. The organism may not use every step.
Class: Metabolism > Carbohydrate metabolism

Reactions:
Acetyl-CoA <=> Acetoacetyl-CoA. 2 Acetyl-CoA <=> CoA + Acetoacetyl-CoA (R00238, EC 2.3.1.9). Catalysed by acetyl-CoA C-acetyltransferase: CSV91_00980.
Pyruvate => Acetyl-CoA. Acetyl-CoA + Formate <=> CoA + Pyruvate (R00212, EC 2.3.1.54). Catalysed by formate C-acetyltransferase: pflB (CSV91_06015).
Pyruvate => Acetyl-CoA. 2 Reduced ferredoxin + Acetyl-CoA + CO2 + 2 H+ <=> 2 Oxidized ferredoxin + Pyruvate + CoA (R01196, EC 1.2.7.1). Catalysed by pyruvate-ferredoxin/flavodoxin oxidoreductase: nifJ (CSV91_08645).
Butanal => Butanoyl-CoA. Butanal + CoA + NAD+ <=> Butanoyl-CoA + NADH + H+ (R01172, EC 1.2.1.10). Catalysed by acetaldehyde dehydrogenase / alcohol dehydrogenase: CSV91_03400.
Butanoic acid <=> Butanoylphosphate. ATP + Butanoic acid <=> ADP + Butanoylphosphate (R01688, EC 2.7.2.7). Catalysed by butyrate kinase: buk (CSV91_01000).
